MapMan bin: Multi-process regulation > calcium-dependent signalling > CBL-CIPK calcium sensor and kinase complex > CBL-dependent protein kinase (CIPK)
Species: Lolium perenne
Database: MapMan bin assignment (PLAZA 5.0)
Identifier: 27.7.6.2
Parent bin: Multi-process regulation > calcium-dependent signalling > CBL-CIPK calcium sensor and kinase complex

Genes assigned to this bin (33):
V3.Lp_chr1_0G14438 V3.Lp_chr1_0G2796 V3.Lp_chr1_0G2798 V3.Lp_chr1_0G2812 V3.Lp_chr1_0G5516 V3.Lp_chr2_0G11994 V3.Lp_chr2_0G14688 V3.Lp_chr2_0G2970 V3.Lp_chr2_0G2978 V3.Lp_chr2_0G4022 V3.Lp_chr3_0G11014 V3.Lp_chr3_0G1278 V3.Lp_chr3_0G16814 V3.Lp_chr3_0G17972 V3.Lp_chr3_0G7730 V3.Lp_chr3_0G7736 V3.Lp_chr4_0G12580 V3.Lp_chr4_0G13026 V3.Lp_chr4_0G20880 V3.Lp_chr4_0G21608 V3.Lp_chr4_0G27440 V3.Lp_chr4_0G9342 V3.Lp_chr5_0G12972 V3.Lp_chr5_0G12994 V3.Lp_chr5_0G1620
V3.Lp_chr5_0G17686 V3.Lp_chr5_0G8800 V3.Lp_chr6_0G18830 V3.Lp_chr6_0G3330 V3.Lp_chr6_0G5230 V3.Lp_chr7_0.1G5390 V3.Lp_chr7_0.1G8778 V3.Lp_chr7_0.1G9618
